Lipoprotein biosynthesis (N-acyl transfer) in secondary endosymbiont of Heteropsylla cubana

Class: Protein modification. Proteins placed by automatic annotation (unreviewed entries).

Member: apolipoprotein N-acyltransferase (EC 2.3.1.269). Genes: lnt (A35E_00346, J3Z5M7)
  N-terminal S-1,2-diacyl-sn-glyceryl-L-cysteinyl-[lipoprotein] + a glycerophospholipid = N-acyl-S-1,2-diacyl-sn-glyceryl-L-cysteinyl-[lipoprotein] + a 2-acyl-sn-glycero-3-phospholipid + H(+) [RHEA:48228]
